Peptidoglycan biosynthesis in Hymenobacter lutimineralis

Class: Cell wall biogenesis. Proteins placed by automatic annotation (unreviewed entries).

Member: D-alanine--D-alanine ligase (EC 6.3.2.4). Genes: ddl (FY528_07870, A0A5D6V4L8)
  2 D-alanine + ATP = D-alanyl-D-alanine + ADP + phosphate + H(+) [RHEA:11224]
Member: UDP-N-acetylmuramate dehydrogenase (EC 1.3.1.98). Genes: murB (FY528_01765, A0A5D6VIG7)
  UDP-N-acetyl-alpha-D-muramate + NADP(+) = UDP-N-acetyl-3-O-(1-carboxyvinyl)-alpha-D-glucosamine + NADPH + H(+) [RHEA:12248]
Member: glutamate racemase (EC 5.1.1.3). Genes: murI (FY528_00450, A0A5D6VG57)
  L-glutamate = D-glutamate [RHEA:12813]
Member: UDP-N-acetylmuramoyl-L-alanine--D-glutamate ligase (EC 6.3.2.9). Genes: murD (FY528_14865, A0A5D6UXL5)
  UDP-N-acetyl-alpha-D-muramoyl-L-alanine + D-glutamate + ATP = UDP-N-acetyl-alpha-D-muramoyl-L-alanyl-D-glutamate + ADP + phosphate + H(+) [RHEA:16429]
Member: UDP-N-acetylglucosamine 1-carboxyvinyltransferase (EC 2.5.1.7). Genes: murA (FY528_20010, A0A5D6UTL2)
  phosphoenolpyruvate + UDP-N-acetyl-alpha-D-glucosamine = UDP-N-acetyl-3-O-(1-carboxyvinyl)-alpha-D-glucosamine + phosphate [RHEA:18681]
Member: UDP-N-acetylmuramate--L-alanine ligase (EC 6.3.2.8). Genes: murC (FY528_14880, A0A5D6UX26)
  UDP-N-acetyl-alpha-D-muramate + L-alanine + ATP = UDP-N-acetyl-alpha-D-muramoyl-L-alanine + ADP + phosphate + H(+) [RHEA:23372]
Member: UDP-N-acetylmuramoyl-L-alanyl-D-glutamate--2,6-diaminopimelate ligase (EC 6.3.2.13). Genes: murE (FY528_14855, A0A5D6UVM5)
  UDP-N-acetyl-alpha-D-muramoyl-L-alanyl-D-glutamate + meso-2,6-diaminopimelate + ATP = UDP-N-acetyl-alpha-D-muramoyl-L-alanyl-gamma-D-glutamyl-meso-2,6-diaminopimelate + ADP + phosphate + H(+) [RHEA:23676]
Member: peptidoglycan glycosyltransferase (EC 2.4.99.28). Genes: mtgA (FY528_18440, A0A5D6URM7)
  [GlcNAc-(1->4)-Mur2Ac(oyl-L-Ala-gamma-D-Glu-L-Lys-D-Ala-D-Ala)](n)-di-trans,octa-cis-undecaprenyl diphosphate + beta-D-GlcNAc-(1->4)-Mur2Ac(oyl-L-Ala-gamma-D-Glu-L-Lys-D-Ala-D-Ala)-di-trans,octa-cis-undecaprenyl diphosphate = [GlcNAc-(1->4)-Mur2Ac(oyl-L-Ala-gamma-D-Glu-L-Lys-D-Ala-D-Ala)](n+1)-di-trans,octa-cis-undecaprenyl diphosphate + di-trans,octa-cis-undecaprenyl diphosphate + H(+) [RHEA:23708]
Member: UDP-N-acetylmuramoyl-tripeptide--D-alanyl-D-alanine ligase (EC 6.3.2.10). Genes: murF (FY528_04730, A0A5D6VBC6)
  D-alanyl-D-alanine + UDP-N-acetyl-alpha-D-muramoyl-L-alanyl-gamma-D-glutamyl-meso-2,6-diaminopimelate + ATP = UDP-N-acetyl-alpha-D-muramoyl-L-alanyl-gamma-D-glutamyl-meso-2,6-diaminopimeloyl-D-alanyl-D-alanine + ADP + phosphate + H(+) [RHEA:28374]
Member: phospho-N-acetylmuramoyl-pentapeptide-transferase (EC 2.7.8.13). Genes: mraY (FY528_14860, A0A5D6UXB5)
  UDP-N-acetyl-alpha-D-muramoyl-L-alanyl-gamma-D-glutamyl-meso-2,6-diaminopimeloyl-D-alanyl-D-alanine + di-trans,octa-cis-undecaprenyl phosphate = di-trans,octa-cis-undecaprenyl diphospho-N-acetyl-alpha-D-muramoyl-L-alanyl-D-glutamyl-meso-2,6-diaminopimeloyl-D-alanyl-D-alanine + UMP [RHEA:28386]
Member: undecaprenyldiphospho-muramoylpentapeptide beta-N-acetylglucosaminyltransferase (EC 2.4.1.227). Genes: murG (FY528_14875, A0A5D6UYM6)
  di-trans,octa-cis-undecaprenyl diphospho-N-acetyl-alpha-D-muramoyl-L-alanyl-D-glutamyl-meso-2,6-diaminopimeloyl-D-alanyl-D-alanine + UDP-N-acetyl-alpha-D-glucosamine = di-trans,octa-cis-undecaprenyl diphospho-[N-acetyl-alpha-D-glucosaminyl-(1->4)]-N-acetyl-alpha-D-muramoyl-L-alanyl-D-glutamyl-meso-2,6-diaminopimeloyl-D-alanyl-D-alanine + UDP + H(+) [RHEA:31227]
Other members. Genes: FY528_17275 (A0A5D6USD9), FY528_20740 (A0A5D6UTZ2), FY528_13525 (A0A5D6UX35)
